Phosphate bond hydrolysis by NUDT proteins

Organism: Mus musculus
Source: Reactome R-MMU-2393930; GO: nucleobase-containing small molecule metabolic process (GO:0055086)

Inferred computationally, by protein orthology, from the curated human pathway; names of forms and residue numbers follow that pathway's proteins.

Part of: Purine catabolism

PMID: 12427752, 15581572, 12948489, 22556419, 20385596, 16378245

Steps (the source gives no order):

Step 1. NUDT16 hydrolyses IDP to IMP
Reaction: IDP + H2O => Pi + IMP + H+
Takes place in: nucleoplasm
Enzyme or catalyst: NUDT16 dimer, IDP phosphatase activity (EC 3.6.1.64)
Activated by: Mg2+
Where:
  NUDT16 dimer = complex of 2 NUDT16
PMID: 20385596, 17567574

Step 2. NUDT15 hydrolyses 8-oxo-dGTP to 8-oxo-dGMP
Reaction: 8-oxo-dGTP(4-) + H2O => H+ + PPi + 8-oxo-dGMP(2-)
Takes place in: cytosol
Enzyme or catalyst: NUDT15, 8-oxo-7,8-dihydrodeoxyguanosine triphosphate pyrophosphatase activity (EC 3.6.1.55)
PMID: 12767940, 22556419

Step 3. NUDT1 hydrolyses 2-oxo-dATP to 2-oxo-dAMP
Reaction: H2O + 2-oxo-dATP(4-) => H+ + 2-oxo-dAMP(2-) + PPi
Takes place in: cytosol
Enzyme or catalyst: NUDT1, 2-hydroxy-dATP hydrolase activity
Where:
  2-oxo-dATP(4-) = 2-hydroxy-dATP(4-)
  2-oxo-dAMP(2-) = 2-hydroxy-dAMP(2-)
  NUDT1 = any of NUDT1p18:Mg2+, NUDT1p21:Mg2+, NUDT1p22:Mg2+, NUDT1p26:Mg2+
  NUDT1p18:Mg2+ = complex of Mg2+, NUDT1-4 (Nudt1)
  NUDT1p21:Mg2+ = complex of Mg2+, NUDT1 p21 (Nudt1)
  NUDT1p22:Mg2+ = complex of Mg2+, NUDT1-2 (Nudt1)
  NUDT1p26:Mg2+ = complex of Mg2+, NUDT1 p26 (Nudt1)
PMID: 7782328, 12857738, 10373420, 10536140, 15133035, 11756418
Leads on, in another pathway, to: PPA1 hydrolyzes pyrophosphate to orthophosphate (in Cytosolic tRNA aminoacylation)

Step 4. Mitochondrial NUDT9 hydrolyses ADP-ribose to R5P and AMP
Reaction: H2O + ADP-Rib => 2 H+ + AMP + R5P
Takes place in: mitochondrial matrix
Enzyme or catalyst: NUDT9, ADP-ribose diphosphatase activity (active unit: NUDT9-1) (EC 3.6.1.13)
Where:
  ADP-Rib = ADP-D-ribose(2-)
  R5P = D-ribofuranose 5-phosphate(2-)
  NUDT9 = complex of NUDT9-1, 2 Mg2+
PMID: 12427752, 12948489

Step 5. NUDT15 hydrolyses 8-oxo-dGDP to 8-oxo-dGMP
Reaction: H2O + 8-oxo-dGDP(3-) => H+ + 8-oxo-dGMP(2-) + Pi
Takes place in: cytosol
Enzyme or catalyst: NUDT15, 8-oxo-dGDP phosphatase activity (EC 3.6.1.58)
PMID: 22556419

Step 6. NUDT18 hydrolyses 8-oxo-dGDP to 8-oxo-dGMP
Reaction: H2O + 8-oxo-dGDP(3-) => H+ + 8-oxo-dGMP(2-) + Pi
Takes place in: cytosol
Enzyme or catalyst: NUDT18-1 (Nudt18), 8-oxo-dGDP phosphatase activity (EC 3.6.1.58)
PMID: 22556419

Step 7. NUDT1 hydrolyzes N6-methyl-ATP to N6-methyl-AMP
Reaction: H2O + N(6)-methyl-ATP(4-) => H+ + PPi + N(6)-methyl-AMP(2-)
Takes place in: cytosol
Enzyme or catalyst: NUDT1, hydrolase activity, acting on acid anhydrides, in phosphorus-containing anhydrides (EC 3.6.1)
PMID: 7782328, 8226881, 32144205, 22556419, 10536140, 15133035
Leads on, in another pathway, to: Deamination of N6-methyl-AMP to form IMP (in Purine salvage); PPA1 hydrolyzes pyrophosphate to orthophosphate (in Cytosolic tRNA aminoacylation)

Step 8. Cytosolic NUDT5 hydrolyses ADP-ribose to R5P and AMP
Reaction: ADP-D-ribose + H2O => AMP + 2 H+ + R5P
Takes place in: cytosol
Enzyme or catalyst: NUDT5 dimer, ADP-ribose diphosphatase activity (active unit: NUDT5) (EC 3.6.1.13)
Where:
  NUDT5 dimer = complex of 6 Mg2+, 2 NUDT5
PMID: 18462755, 17052728, 21389046

Step 9. ADPRM hydrolyses ADP-ribose to R5P and AMP
Reaction: ADP-D-ribose + H2O => AMP + 2 H+ + R5P
Takes place in: cytosol
Enzyme or catalyst: ADPRM:Mn2+, ADP-ribose diphosphatase activity (EC 3.6.1.13)
Where:
  ADPRM:Mn2+ = complex of Mn2+, ADPRM
PMID: 25692488

Step 10. NUDT16 hydrolyses dIDP to dIMP
Reaction: H2O + dIDP => dIMP + Pi + H+
Takes place in: nucleoplasm
Enzyme or catalyst: NUDT16 dimer, dIDP phosphatase activity
Activated by: Mg2+
Where:
  dIDP = 2'-deoxyinosine 5'-diphosphate(3-)
  dIMP = 2'-deoxyinosine 5'-phosphate(2-)
PMID: 20385596, 17567574

Step 11. NUDT18 hydrolyses 8-oxo-dADP to 8-oxo-dAMP
Reaction: 8-oxo-dADP(3-) + H2O => H+ + 8-oxo-dAMP(2-) + Pi
Takes place in: cytosol
Enzyme or catalyst: NUDT18-1 (Nudt18), 8-hydroxy-dADP phosphatase activity
PMID: 22556419

Step 12. NUDT1 hydrolyses 8-oxo-dATP to 8-oxo-dAMP
Reaction: 8-oxo-dATP(4-) + H2O => H+ + PPi + 8-oxo-dAMP(2-)
Takes place in: cytosol
Enzyme or catalyst: NUDT1, 8-oxo-(d)RTP hydrolase activity (EC 3.6.1.9)
PMID: 7782328, 12857738, 10373420, 10536140, 15133035
Leads on, in another pathway, to: PPA1 hydrolyzes pyrophosphate to orthophosphate (in Cytosolic tRNA aminoacylation)

Step 13. NUDT1 hydrolyses 8-oxo-dGTP to 8-oxo-dGMP
Reaction: 8-oxo-dGTP(4-) + H2O => H+ + PPi + 8-oxo-dGMP(2-)
Takes place in: cytosol
Enzyme or catalyst: NUDT1, 8-oxo-7,8-dihydrodeoxyguanosine triphosphate pyrophosphatase activity (EC 3.6.1.55)
PMID: 7782328, 8226881, 12857738, 22556419, 10536140, 15133035

Step 14. NUDT1 hydrolyzes N6-methyl-dATP to N6-methyl-dAMP
Reaction: H2O + N(6)-methyl-dATP(4-) => H+ + PPi + N(6)-methyl-dAMP(2-)
Takes place in: cytosol
Enzyme or catalyst: NUDT1, hydrolase activity, acting on acid anhydrides, in phosphorus-containing anhydrides (EC 3.6.1)
PMID: 7782328, 8226881, 32144205, 22556419, 10536140, 15133035
Leads on, in another pathway, to: MAPDA hydrolyzes N6-methyl-dAMP to dIMP and methylamine (in Purine salvage); PPA1 hydrolyzes pyrophosphate to orthophosphate (in Cytosolic tRNA aminoacylation)

Step 15. NUDT1 hydrolyses 2-oxo-ATP to 2-oxo-AMP
Reaction: H2O + 2-oxo-ATP(4-) => H+ + 2-oxo-AMP(2-) + PPi
Takes place in: cytosol
Enzyme or catalyst: NUDT1, 2-hydroxy-ATP hydrolase activity
PMID: 7782328, 11139615, 15133035
Leads on, in another pathway, to: PPA1 hydrolyzes pyrophosphate to orthophosphate (in Cytosolic tRNA aminoacylation)

Step 16. NUDT1 hydrolyzes O6-methyl-dGTP to O6-methyl-dGMP
Reaction: H2O + O(6)-methyl-dGTP(4-) => H+ + PPi + O(6)-methyl-dGMP(2-)
Takes place in: cytosol
Enzyme or catalyst: NUDT1, hydrolase activity, acting on acid anhydrides, in phosphorus-containing anhydrides (EC 3.6.1)
PMID: 7782328, 8226881, 30304478, 22556419, 10536140, 15133035
Leads on, in another pathway, to: PPA1 hydrolyzes pyrophosphate to orthophosphate (in Cytosolic tRNA aminoacylation)

Step 17. NUDT18 hydrolyses 8-oxo-GDP to 8-oxo-GMP
Reaction: H2O + 8-oxo-GDP(3-) => H+ + 8-oxo-GMP(2-) + Pi
Takes place in: cytosol
Enzyme or catalyst: NUDT18-1 (Nudt18), 8-oxo-GDP phosphatase activity (EC 3.6.1.58)
PMID: 22556419

Genes (7): Adprm, Nudt1, Nudt15, Nudt16, Nudt18, Nudt5, Nudt9